4-amino-2-methyl-5-diphosphomethylpyrimidine biosynthesis II in Pelvetia canaliculata
Subsystem of phaeogem Pelvetia canaliculata, a genome-scale metabolic model of Pelvetia canaliculata. It holds 5 reactions and 18 genes.

1. ATP:pyridoxal 5'-phosphotransferase
   ATP + pyridoxine → H+ + ADP + pyridoxine 5'-phosphate  (cytosol)
   Genes: P_canaliculata_contig15918_7330_1

2. Pyridoxine 5-phosphate:oxygen oxidoreductase (deaminating)
   dioxygen + pyridoxine 5'-phosphate → hydrogen peroxide + pyridoxal 5'-phosphate  (cytosol)
   Genes: (P_canaliculata_contig58_18887_1) or (P_canaliculata_contig15969_7392_1) or (P_canaliculata_contig12109_2750_1) or (P_canaliculata_contig9334_23344_1) or (P_canaliculata_contig4812_17400_1) or (P_canaliculata_contig13298_4244_1) or (P_canaliculata_contig119413_2495_1 and P_canaliculata_contig19_9581_1) or (P_canaliculata_contig45_16822_1) or (P_canaliculata_contig4812_17400_1 and P_canaliculata_contig13298_4244_1) or (P_canaliculata_contig45_16822_1 and P_canaliculata_contig15969_7392_1) or (P_canaliculata_contig119413_2495_1 and P_canaliculata_contig9334_23344_1 and P_canaliculata_contig19_9581_1) or (P_canaliculata_contig50077_17726_1 and P_canaliculata_contig55509_18532_1) or (P_canaliculata_contig1948_9769_1)

3. Pyridoxine:NADP+ 4-oxidoreductase
   NADP+ + pyridoxine ⇌ H+ + NADPH + pyridoxal  (cytosol)
   Genes: (P_canaliculata_contig15033_6339_1) or (P_canaliculata_contig16669_8144_1)

4. ATP:pyridoxal 5'-phosphotransferase
   pyridoxal + ATP → pyridoxal 5'-phosphate + H+ + ADP  (cytosol)
   Genes: P_canaliculata_contig15918_7330_1

5. ATP:4-amino-2-methyl-5-phosphomethylpyrimidine phosphotransferase
   4-amino-2-methyl-5-(phosphooxymethyl)pyrimidine + ATP → 4-amino-2-methyl-5-(diphosphooxymethyl)pyrimidine + ADP  (cytosol)
   Genes: (P_canaliculata_contig40315_15857_1) or (P_canaliculata_contig40315_15857_1 and P_canaliculata_contig473_17264_1 and P_canaliculata_contig155313_6906_1) or (P_canaliculata_contig40315_15857_1 and P_canaliculata_contig155313_6906_1)

Genes: P_canaliculata_contig15918_7330_1, P_canaliculata_contig58_18887_1, P_canaliculata_contig15969_7392_1, P_canaliculata_contig12109_2750_1, P_canaliculata_contig9334_23344_1, P_canaliculata_contig4812_17400_1, P_canaliculata_contig13298_4244_1, P_canaliculata_contig119413_2495_1, P_canaliculata_contig19_9581_1, P_canaliculata_contig45_16822_1, P_canaliculata_contig50077_17726_1, P_canaliculata_contig55509_18532_1, P_canaliculata_contig1948_9769_1, P_canaliculata_contig15033_6339_1, P_canaliculata_contig16669_8144_1, P_canaliculata_contig40315_15857_1, P_canaliculata_contig473_17264_1, P_canaliculata_contig155313_6906_1